Organism: Spirodela polyrhiza
Source: SpirodelaCyc enzyme list, placed on PMN pathways by enzyme name (computationally predicted pathway/genome database)

Reaction steps:
1. L-aspartate + IMP + GTP => adenylosuccinate + phosphate + GDP + 2 H+ (EC 6.3.4.4)
   enzyme: adenylosuccinate synthetase, encoded by SPIPO9G0012700
2. adenylosuccinate => AMP + fumarate (EC 4.3.2.2)
   enzyme: adenylosuccinate lyase, encoded by SPIPO0G0001700, SPIPO0G0004800
3. ATP + AMP <=> 2 ADP (EC 2.7.4.3)
   enzyme: adenylate kinase, encoded by SPIPO12G0042900, SPIPO4G0067200, SPIPO13G0019400, SPIPO1G0025600, SPIPO7G0050400, SPIPO11G0043200, SPIPO17G0030000

Genes (10): SPIPO9G0012700, SPIPO0G0001700, SPIPO0G0004800, SPIPO12G0042900, SPIPO4G0067200, SPIPO13G0019400, SPIPO1G0025600, SPIPO7G0050400, SPIPO11G0043200, SPIPO17G0030000

This is the pathway adenosine ribonucleotides de novo biosynthesis

Identifier: PWY-7219
Pathway class: Purine Riboucleotide De Novo Biosynthesis
Part of: superpathway of purine nucleotides de novo biosynthesis I; superpathway of adenosine nucleotides de novo biosynthesis I
Linked pathways: IMP -> Inosine-5'-phosphate Biosynthesis; L-aspartate -> L-aspartate biosynthesis; ADP -> ATP biosynthesis -> adenosine deoxyribonucleotides de novo biosynthesis I
Evidence in the reference record: experimental

Summary (from the reference record of this pathway):
The first purine nucleotide that is synthesized de novo is IMP (IMP). IMP is converted to adenylo-succinate by the enzyme adenylosuccinate synthetase, and the later is converted to the first adenosine nucleotide, AMP (AMP), by the action of adenylosuccinate lyase. AMP is phosphorylated to ADP and subsequently to ATP. The first reaction is catalyzed by adenylate kinase. Reactions that convert ADP to ATP are numerous and found in multiple pathways, including fueling pathways such as anaerobic respiration, TCA-cycle based aerobic respiration, fermentation, and glycolysis. However, a major source for this conversion is the ATP synthase complex, which is membrane bound and utilizes the proton gradient across membranes to phosphorylate ADP. This is the reaction depicted in this pathway. ADP can also be converted to the deoxy form. In bacterial systems genetic studies indicate that the majority of de novo purine biosynthetic genes are unlinked but may act as a single unit of regulation controlled by the `purR' repressor protein [PMID 2404765].
